Lipid A biosynthesis in Kordia SMS9

Genome GCF_003352465.1 (Bacteroidota); 9 of 9 orthologous groups present.

- LpxA, Acyl-[acyl carrier protein]--UDP-N-acetylglucosamine O-acyltransferase (COG1043; EC 2.3.1.129): KORDIASMS9_RS16840 (WP_114903955.1, 261 aa)
- LpxC, UDP-3-O-acyl-N-acetylglucosamine deacetylase (COG0774; EC 3.5.1.108): KORDIASMS9_RS16835 (WP_114903954.1, 473 aa)
- LpxD, UDP-3-O-[3-hydroxymyristoyl] glucosamine N-acyltransferase (COG1044; EC 2.3.1.191): KORDIASMS9_RS16830 (WP_114903953.1, 342 aa), KORDIASMS9_RS16850 (WP_114903957.1, 314 aa)
- LpxB, Lipid A disaccharide synthetase (COG0763; EC 2.4.1.182): KORDIASMS9_RS02310 (WP_114901302.1, 369 aa)
- LpxK, Tetraacyldisaccharide-1-P 4'-kinase (Lipid A 4'-kinase) (COG1663; EC 2.7.1.130): KORDIASMS9_RS10850 (WP_114902865.1, 337 aa)
- KdsA, 3-deoxy-D-manno-octulosonic acid (KDO) 8-phosphate synthase (COG2877; EC 2.5.1.55): KORDIASMS9_RS22435 (WP_114904999.1, 272 aa)
- KdsB, CMP-2-keto-3-deoxyoctulosonic acid synthetase (COG1212; EC 2.7.7.38): KORDIASMS9_RS12820 (WP_205318074.1, 238 aa)
- KdtA, 3-deoxy-D-manno-octulosonic-acid transferase (COG1519; EC 2.4.99.12;EC 2.4.99.13): KORDIASMS9_RS09280 (WP_114902581.1, 415 aa)
- LpxP, Palmitoleoyl-ACP: Kdo2-lipid-IV acyltransferase (COG1560; EC 2.3.1.242): KORDIASMS9_RS16625 (WP_114903919.1, 299 aa)
